Organism: Zea mays CML228
Source: MaizeGDB_E2P2_CML228 E2P2 pathway table (computationally predicted pathway/genome database)

Reactions in order:
1. (2E,6E)-farnesyl diphosphate => (-)-β-elemene + diphosphate (EC 4.2.3)
   no enzyme is linked to this step in the database
2. (2E,6E)-farnesyl diphosphate => α-humulene + diphosphate (EC 4.2.3.104)
   enzyme: alpha-humulene synthase, encoded by Zm00022ab016660, Zm00022ab017060, Zm00022ab042110, Zm00022ab283290
3. (2E,6E)-farnesyl diphosphate => (-)-β-caryophyllene + diphosphate (EC 4.2.3.57)
   enzyme: (-)-beta-caryophyllene synthase, encoded by Zm00022ab016660, Zm00022ab017060, Zm00022ab042110, Zm00022ab283290, Zm00022ab419410, Zm00022ab420600, Zm00022ab423060, Zm00022ab423070, Zm00022ab423080
   follows step 1

Genes (9): Zm00022ab016660, Zm00022ab017060, Zm00022ab042110, Zm00022ab283290, Zm00022ab419410, Zm00022ab420600, Zm00022ab423060, Zm00022ab423070, Zm00022ab423080

Pathway name: β-caryophyllene biosynthesis

Identifier: PWY-6275
Pathway class: Sesquiterpenoid Biosynthesis
Linked pathways: (2E,6E)-farnesyl diphosphate -> trans, trans-farnesyl diphosphate biosynthesis
Evidence in the reference record: experimental
References: PMID 18574142

Summary (from the reference record of this pathway):
beta-caryophyllene is bicyclic sesquiterpenoid found in the essential oils of Cannabis sativa, Clove and rosemary. The beta-caryophyllene is the first dietary cannabinoid approved by FDA. It selectively binds to the cannabinoid receptor type 1 (CB1) and (CB2). It is used in the treatment regimens of inflamation, pain, osteoporosis and atheroscelerosis [PMID 18574142]. (E)-BCP is identified as a functional nonpsychoactive CB2 receptor ligand in foodstuff and as a macrocyclic antiinflammatory cannabinoid in Cannabis [PMID 18574142]. As a component of clove oil extracted from syzigium, used in herbal medicine to treat pain, it is shown to posses aneasthetic activity [PMID 11482764]. Since it is extensively used as a fragrance chemical in food and cosmetics, its allergen potential was evaluated and shown that it rapidly oxidizes upon exposure to air and the caryophyllene oxide can be a mild skin allergen [PMID 16226832]. The enzyme that catalyzes the cyclization of FPP to form beta-caryophyllene has been characterized from a number of plant species included maize where it has been shown that this trait was lost and regained during cycles of domestication [PMID 18296628].
